A KEGG organism pathway
Organism: Photorhabdus luminescens (Prokaryotes > Bacteria > Enterobacteria > Photorhabdus)
Derived from the reference map by orthology, which does not show that the pathway is active here.

Reaction sequence 1
(1) Hydroxyproline <=> cis-4-Hydroxy-D-proline (R03296, EC 5.1.1.8). Catalysed by 4-hydroxyproline epimerase: CE143_11480.
(2) cis-4-Hydroxy-D-proline => 1-Pyrroline-4-hydroxy-2-carboxylate. cis-4-Hydroxy-D-proline + Acceptor <=> 1-Pyrroline-4-hydroxy-2-carboxylate + Reduced acceptor (R11428, EC 1.5.99.-). Catalysed by D-hydroxyproline dehydrogenase subunit beta: CE143_11475; D-hydroxyproline dehydrogenase subunit alpha: CE143_11465; D-hydroxyproline dehydrogenase subunit gamma: CE143_11470.
(3) 1-Pyrroline-4-hydroxy-2-carboxylate => 2,5-Dioxopentanoate. 1-Pyrroline-4-hydroxy-2-carboxylate + H2O <=> 2,5-Dioxopentanoate + Ammonia (R02280, EC 3.5.4.22). Catalysed by 1-pyrroline-4-hydroxy-2-carboxylate deaminase: CE143_11490.
(4) 2,5-Dioxopentanoate => 2-Oxoglutarate. 2,5-Dioxopentanoate + NADP+ + H2O <=> 2-Oxoglutarate + NADPH + H+ (R00264, EC 1.2.1.26). Catalysed by 2,5-dioxopentanoate dehydrogenase: CE143_11495.

Further reactions
- L-Alanine <=> D-Alanine (R00401, EC 5.1.1.1). Catalysed by alanine racemase: alr (CE143_12995), alr (CE143_02585).
- D-Alanine => D-Alanyl-D-alanine. ATP + 2 D-Alanine <=> ADP + Orthophosphate + D-Alanyl-D-alanine (R01150, EC 6.3.2.4). Catalysed by D-alanine-D-alanine ligase: ddl (CE143_18435).
- D-Alanine => O-D-Alanyl-poly(ribitol phosphate). ATP + D-Alanine + Poly(ribitol phosphate) <=> AMP + Diphosphate + O-D-Alanyl-poly(ribitol phosphate) (R02718, EC 6.1.1.13). Catalysed by D-alanine--poly(phosphoribitol) ligase subunit 1: CE143_02450; D-alanine--poly(phosphoribitol) ligase subunit 2: CE143_02465.
- D-Glutamine => D-Glutamate. D-Glutamine + H2O <=> D-Glutamate + Ammonia (R01579, EC 3.5.1.2). Catalysed by glutaminase: CE143_05830.
- D-Glutamate => UDP-N-acetylmuramoyl-L-alanyl-D-glutamate. ATP + UDP-N-acetylmuramoyl-L-alanine + D-Glutamate <=> ADP + Orthophosphate + UDP-N-acetylmuramoyl-L-alanyl-D-glutamate (R02783, EC 6.3.2.9). Catalysed by UDP-N-acetylmuramoylalanine--D-glutamate ligase: CE143_18455.
- L-Glutamate <=> D-Glutamate (R00260, EC 5.1.1.3). Catalysed by glutamate racemase: CE143_24055.
- D-Serine <=> Pyruvate. D-Serine <=> Pyruvate + Ammonia (R00221, EC 4.3.1.18). Catalysed by D-serine dehydratase: CE143_10045.
- D-Phenylalanine => Phenylpyruvate. D-Phenylalanine + H2O + Quinone <=> Phenylpyruvate + Ammonia + Hydroquinone (R01374, EC 1.4.5.1). Catalysed by D-amino-acid dehydrogenase: CE143_13000.
- LL-2,6-Diaminoheptanedioate <=> meso-2,6-Diaminoheptanedioate (R02735, EC 5.1.1.7). Catalysed by diaminopimelate epimerase: CE143_23480.
- meso-2,6-Diaminoheptanedioate => L-Lysine. meso-2,6-Diaminoheptanedioate <=> L-Lysine + CO2 (R00451, EC 4.1.1.20). Catalysed by diaminopimelate decarboxylase: CE143_05930.

Name of this pathway: D-Amino acid metabolism - Photorhabdus luminescens
KEGG pathway plui00470
Class: Metabolism > Metabolism of other amino acids

Modules complete in this genome
- Hydroxyproline degradation, trans-4-hydroxy-L-proline => 2-oxoglutarate (M00948)
